Terpenoid backbone biosynthesis - Saccharolobus shibatae
KEGG pathway sshi00900
Organism: Saccharolobus shibatae (Prokaryotes > Archaea > Thermoproteota > Saccharolobus)
Derived from the reference map by orthology, which does not show that the pathway is active here.
Class: Metabolism > Metabolism of terpenoids and polyketides

Terpenoids, also known as isoprenoids, are a large class of natural products consisting of isoprene (C5) units. There are two biosynthetic pathways, the mevalonate pathway and the non-mevalonate pathway or the MEP/DOXP pathway, for the terpenoid building blocks: isopentenyl diphosphate (IPP) and dimethylallyl diphosphate (DMAPP). The action of prenyltransferases then generates higher-order building blocks: geranyl diphosphate (GPP), farsenyl diphosphate (FPP), and geranylgeranyl diphosphate (GGPP), which are the precursors of monoterpenoids (C10), sesquiterpenoids (C15), and diterpenoids (C20), respectively. Condensation of these building blocks gives rise to the precursors of sterols (C30) and carotenoids (C40). The MEP/DOXP pathway is absent in higher animals and fungi, but in green plants the MEP/DOXP and mevalonate pathways co-exist in separate cellular compartments. The MEP/DOXP pathway, operating in the plastids, is responsible for the formation of essential oil monoterpenes and linalyl acetate, some sesquiterpenes, diterpenes, and carotenoids and phytol. The mevalonate pathway, operating in the cytosol, gives rise to triterpenes, sterols, and most sesquiterpenes.

C5 isoprenoid biosynthesis, mevalonate pathway (module M00095, complete in this genome):
1) Acetyl-CoA <=> Acetoacetyl-CoA. 2 Acetyl-CoA <=> CoA + Acetoacetyl-CoA (R00238, EC 2.3.1.9). Catalysed by acetyl-CoA C-acetyltransferase: J5U23_00602, J5U23_00802, J5U23_00869, J5U23_01218, J5U23_02218, J5U23_02219, J5U23_02268, J5U23_02857.
2) Acetoacetyl-CoA + Acetyl-CoA => (S)-3-Hydroxy-3-methylglutaryl-CoA. (S)-3-Hydroxy-3-methylglutaryl-CoA + CoA <=> Acetyl-CoA + H2O + Acetoacetyl-CoA (R01978, EC 2.3.3.10). Catalysed by hydroxymethylglutaryl-CoA synthase: J5U23_02858.
3) (S)-3-Hydroxy-3-methylglutaryl-CoA => (R)-Mevalonate. (R)-Mevalonate + CoA + 2 NADP+ <=> (S)-3-Hydroxy-3-methylglutaryl-CoA + 2 NADPH + 2 H+ (R02082, EC 1.1.1.34). Catalysed by hydroxymethylglutaryl-CoA reductase (NADPH): J5U23_02855.
4) (R)-Mevalonate => (R)-5-Phosphomevalonate. ATP + (R)-Mevalonate <=> ADP + (R)-5-Phosphomevalonate (R02245, EC 2.7.1.36). Catalysed by mevalonate kinase: J5U23_03058.
5) (R)-5-Phosphomevalonate => (R)-5-Diphosphomevalonate. ATP + (R)-5-Phosphomevalonate <=> ADP + (R)-5-Diphosphomevalonate (R03245, EC 2.7.4.2). Catalysed by phosphomevalonate kinase: J5U23_00512.
6) (R)-5-Diphosphomevalonate => Isopentenyl diphosphate. ATP + (R)-5-Diphosphomevalonate <=> ADP + Orthophosphate + Isopentenyl diphosphate + CO2 (R01121, EC 4.1.1.33). Catalysed by diphosphomevalonate decarboxylase: J5U23_00511.
7) Isopentenyl diphosphate <=> Dimethylallyl diphosphate (R01123, EC 5.3.3.2). Catalysed by isopentenyl-diphosphate Delta-isomerase: J5U23_00185.

C10-C20 isoprenoid biosynthesis, bacteria (module M00364, complete in this genome):
1) Dimethylallyl diphosphate + Isopentenyl diphosphate => Geranyl diphosphate. Dimethylallyl diphosphate + Isopentenyl diphosphate <=> Diphosphate + Geranyl diphosphate (R01658, EC 2.5.1.1). Catalysed by geranylgeranyl diphosphate synthase, type I: J5U23_00186.
2) Geranyl diphosphate + Isopentenyl diphosphate => trans,trans-Farnesyl diphosphate. Geranyl diphosphate + Isopentenyl diphosphate <=> Diphosphate + trans,trans-Farnesyl diphosphate (R02003, EC 2.5.1.10). Catalysed by geranylgeranyl diphosphate synthase, type I: J5U23_00186.
3) trans,trans-Farnesyl diphosphate + Isopentenyl diphosphate => Geranylgeranyl diphosphate. trans,trans-Farnesyl diphosphate + Isopentenyl diphosphate <=> Diphosphate + Geranylgeranyl diphosphate (R02061, EC 2.5.1.29). Catalysed by geranylgeranyl diphosphate synthase, type I: J5U23_00186.

C5 isoprenoid biosynthesis, mevalonate pathway, archaea (module M00849, partly present):
1) Acetyl-CoA <=> Acetoacetyl-CoA. Reaction R00238 (J5U23_00602, J5U23_00802, J5U23_00869, J5U23_01218, J5U23_02218, J5U23_02219, J5U23_02268, J5U23_02857), as in step 1 of module M00095.
2) Acetoacetyl-CoA + Acetyl-CoA => (S)-3-Hydroxy-3-methylglutaryl-CoA. Reaction R01978 (J5U23_02858), as in step 2 of module M00095.
3) (S)-3-Hydroxy-3-methylglutaryl-CoA => (R)-Mevalonate. Reaction R02082 (J5U23_02855), as in step 3 of module M00095.
4) (R)-Mevalonate => (R)-5-Phosphomevalonate. Reaction R02245 (J5U23_03058), as in step 4 of module M00095.
5) (R)-5-Phosphomevalonate => trans-Anhydromevalonate 5-phosphate. Reaction R12894. No gene is listed for this step.
6) trans-Anhydromevalonate 5-phosphate => Isopentenyl phosphate. trans-Anhydromevalonate 5-phosphate <=> Isopentenyl phosphate + CO2 (R12895, EC 4.1.1.126). Catalysed by flavin prenyltransferase: J5U23_03001.
7) From the product of step 3: (R)-Mevalonate => (R)-Mevalonate 3-phosphate. Reaction R10779. No gene is listed for this step.
8) (R)-Mevalonate 3-phosphate => (R)-Mevalonate 3,5-bisphosphate. Reaction R10780. No gene is listed for this step.
9) (R)-Mevalonate 3,5-bisphosphate => Isopentenyl phosphate. Reaction R10781. No gene is listed for this step.
10) Isopentenyl phosphate => Isopentenyl diphosphate. ATP + Isopentenyl phosphate <=> ADP + Isopentenyl diphosphate (R10093, EC 2.7.4.26). Catalysed by isopentenyl phosphate kinase: J5U23_00184.
11) Isopentenyl diphosphate <=> Dimethylallyl diphosphate. Reaction R01123 (J5U23_00185), as in step 7 of module M00095.

Further reactions:
* Geranylgeranyl diphosphate => all-trans-Hexaprenyl diphosphate. Geranylgeranyl diphosphate + 2 Isopentenyl diphosphate <=> all-trans-Hexaprenyl diphosphate + 2 Diphosphate (R09246, EC 2.5.1.82). Catalysed by hexaprenyl diphosphate synthase: J5U23_01140.
* Geranylgeranyl diphosphate => tritrans,heptacis-Undecaprenyl diphosphate. Geranylgeranyl diphosphate + 7 Isopentenyl diphosphate <=> 7 Diphosphate + tritrans,heptacis-Undecaprenyl diphosphate (R09730, EC 2.5.1.89). Catalysed by tritrans,polycis-undecaprenyl-diphosphate synthase [geranylgeranyl-diphosphate specific]: J5U23_00102.

Modules complete in this genome:
* C10-C20 isoprenoid biosynthesis, bacteria (M00364)
* C10-C20 isoprenoid biosynthesis, archaea (M00365)
* C5 isoprenoid biosynthesis, mevalonate pathway (M00095)
